MapMan bin: Protein translocation > chloroplast > thylakoid membrane Tat translocation system > component HCF106
Species: Durio zibethinus
Database: MapMan bin assignment (PLAZA 5.0)
Identifier: 23.1.6.3
Parent bin: Protein translocation > chloroplast > thylakoid membrane Tat translocation system

Genes assigned to this bin (2):
- Duzib205G1046
- Duzib084G0056
